NAD(+) biosynthesis in Nesterenkonia salmonea

Class: Cofactor biosynthesis. Proteins placed by automatic annotation (unreviewed entries).

Sub-pathway: nicotinate D-ribonucleotide from nicotinate
Step 1 of 1: nicotinate phosphoribosyltransferase (EC 6.3.4.21). Genes: FEF26_00570 (A0A5R9BN82)
  5-phospho-alpha-D-ribose 1-diphosphate + nicotinate + ATP + H2O = nicotinate beta-D-ribonucleotide + ADP + phosphate + diphosphate [RHEA:36163]

Sub-pathway: quinolinate from iminoaspartate
Step 1 of 1: quinolinate synthase (EC 2.5.1.72). Genes: nadA (FEF26_08710, A0A5R9BAJ3)
  iminosuccinate + dihydroxyacetone phosphate = quinolinate + phosphate + 2 H2O + H(+) [RHEA:25888]

Sub-pathway: nicotinate D-ribonucleotide from quinolinate
Step 1 of 1: nicotinate-nucleotide diphosphorylase (carboxylating) (EC 2.4.2.19). Genes: FEF26_08705 (A0A5R9BAE3)
  nicotinate beta-D-ribonucleotide + CO2 + diphosphate = quinolinate + 5-phospho-alpha-D-ribose 1-diphosphate + 2 H(+) [RHEA:12733]

Sub-pathway: deamido-NAD(+) from nicotinate D-ribonucleotide
Step 1 of 1: nicotinate-nucleotide adenylyltransferase (EC 2.7.7.18). Genes: nadD (FEF26_09095, A0A5R9BBW8)
  nicotinate beta-D-ribonucleotide + ATP + H(+) = deamido-NAD(+) + diphosphate [RHEA:22860]

Sub-pathway: NAD(+) from deamido-NAD(+) (ammonia route)
Step 1 of 1: NAD(+) synthase (EC 6.3.1.5). Genes: nadE (FEF26_02490, A0A5R9BHX8)
  deamido-NAD(+) + NH4(+) + ATP = AMP + diphosphate + NAD(+) + H(+) [RHEA:21188]
